Molybdopterin biosynthesis in Roseivivax sediminis

Class: Cofactor biosynthesis. Proteins placed by automatic annotation (unreviewed entries).

Member: molybdopterin synthase (EC 2.8.1.12). Genes: SAMN04515678_109138 (A0A1I2ABE3)
  2 [molybdopterin-synthase sulfur-carrier protein]-C-terminal-Gly-aminoethanethioate + cyclic pyranopterin phosphate + H2O = molybdopterin + 2 [molybdopterin-synthase sulfur-carrier protein]-C-terminal Gly-Gly + 2 H(+) [RHEA:26333]
Member: molybdopterin molybdotransferase (EC 2.10.1.1). Genes: SAMN04515678_105139 (A0A1I1X1U6), SAMN04515678_11846 (A0A1I2DT56)
  adenylyl-molybdopterin + molybdate = Mo-molybdopterin + AMP + H(+) [RHEA:35047]
Member: GTP 3',8-cyclase (EC 4.1.99.22). Genes: moaA (SAMN04515678_103151, A0A1I1VGY7)
  GTP + AH2 + S-adenosyl-L-methionine = (8S)-3',8-cyclo-7,8-dihydroguanosine 5'-triphosphate + 5'-deoxyadenosine + L-methionine + A + H(+) [RHEA:49576]
Member: cyclic pyranopterin monophosphate synthase (EC 4.6.1.17). Genes: moaC (SAMN04515678_105138, A0A1I1WWX9)
  (8S)-3',8-cyclo-7,8-dihydroguanosine 5'-triphosphate = cyclic pyranopterin phosphate + diphosphate [RHEA:49580]
Other members. Genes: SAMN04515678_104170 (A0A1I1W7K6), SAMN04515678_107126 (A0A1I1YPZ0)
